L-proline degradation into L-glutamate in Rhodovastum atsumiense

Class: Amino-acid degradation. Proteins placed by automatic annotation (unreviewed entries).

Sub-pathway: L-glutamate from L-proline
Step 2 of 2: L-glutamate gamma-semialdehyde dehydrogenase (EC 1.2.1.88); proline dehydrogenase (EC 1.5.5.2). Genes: putA (F1189_02500, A0A5M6J0H5)
  L-glutamate 5-semialdehyde + NAD(+) + H2O = L-glutamate + NADH + 2 H(+) [RHEA:30235]
  L-proline + a quinone = (S)-1-pyrroline-5-carboxylate + a quinol + H(+) [RHEA:23784]
